Phospholipid metabolism in Vreelandella populi

Class: Lipid metabolism. Proteins placed by automatic annotation (unreviewed entries).

Member: acyl phosphate:glycerol-3-phosphate acyltransferase (EC 2.3.1.275). Genes: plsY (ELY37_02525, A0A3S1E9M9)
  an acyl phosphate + sn-glycerol 3-phosphate = a 1-acyl-sn-glycero-3-phosphate + phosphate [RHEA:34075]
Member: phosphate acyltransferase (EC 2.3.1.274). Genes: plsX (ELY37_07170, A0A433LAT3)
  a fatty acyl-[ACP] + phosphate = an acyl phosphate + holo-[ACP] [RHEA:42292]
